L-tyrosine biosynthesis in Klebsiella pneumoniae subsp. pneumoniae MGH 78578

Class: Amino-acid biosynthesis. Proteins placed by automatic annotation (unreviewed entries).

Sub-pathway: (4-hydroxyphenyl)pyruvate from prephenate (NAD(+) route)
Step 1 of 1: prephenate dehydrogenase (EC 1.3.1.12); chorismate mutase (EC 5.4.99.5). Genes: tyrA (KPN_02922, A6TCK7)
  prephenate + NAD(+) = 3-(4-hydroxyphenyl)pyruvate + CO2 + NADH [RHEA:13869]
  chorismate = prephenate [RHEA:13897]
